Phospholipid biosynthesis in Clostridium botulinum A ATCC 3502

Genome GCF_000063585.1 (Clostridia); 6 of 8 orthologous groups present.

- PlsC, 1-acyl-sn-glycerol-3-phosphate acyltransferase (COG0204; EC 2.3.1.51): CBO_RS01215 (WP_011948018.1, 233 aa), CBO_RS02275 (WP_011948182.1, 240 aa)
  a 1-acyl-sn-glycero-3-phosphate + an acyl-CoA = a 1,2-diacyl-sn-glycero-3-phosphate + CoA
- CdsA, CDP-diglyceride synthetase (COG0575; EC 2.7.7.41): CBO_RS11875 (WP_003384675.1, 265 aa)
  a 1,2-diacyl-sn-glycero-3-phosphate + CTP + H(+) = a CDP-1,2-diacyl-sn-glycerol + diphosphate
- Cls, Phosphatidylserine/phosphatidylglycerophosphate/cardiolipin synthase (COG1502; EC 2.7.8.8): CBO_RS13110 (WP_011986968.1, 476 aa)
  a CDP-1,2-diacyl-sn-glycerol + L-serine = a 1,2-diacyl-sn-glycero-3-phospho-L-serine + CMP + H(+)
- Psd, Phosphatidylserine decarboxylase (COG0688; EC 4.1.1.65): CBO_RS00165 (WP_011947908.1, 295 aa)
  a 1,2-diacyl-sn-glycero-3-phospho-L-serine + H(+) = a 1,2-diacyl-sn-glycero-3-phosphoethanolamine + CO2
- PgsA, Phosphatidylglycerophosphate synthase (COG0558; EC 2.7.8.5): CBO_RS11755 (WP_003362543.1, 194 aa)
  a CDP-1,2-diacyl-sn-glycerol + sn-glycerol 3-phosphate = a 1,2-diacyl-sn-glycero-3-phospho-(1'-sn-glycero-3'-phosphate) + CMP + H(+)
- PgpB, Membrane-associated phospholipid phosphatase (COG0671; EC 3.1.3.27): CBO_RS01910 (WP_011948131.1, 175 aa), CBO_RS16855 (WP_041926503.1, 195 aa)
  a 1,2-diacyl-sn-glycero-3-phospho-(1'-sn-glycero-3'-phosphate) + H2O = a 1,2-diacyl-sn-glycero-3-phospho-(1'-sn-glycerol) + phosphate
Not found in this genome: PlsB (COG2937), PgpA (COG1267)
